Phosphatidylethanolamine biosynthesis in Paenibacillus solani

Class: Phospholipid metabolism. Proteins placed by automatic annotation (unreviewed entries).

Other members. Genes: AM231_19795 (A0A0M1NKC0)
